D-glucarate degradation in Pararhizobium mangrovi

Class: Carbohydrate acid metabolism. Proteins placed by automatic annotation (unreviewed entries).

Sub-pathway: 2,5-dioxopentanoate from D-glucarate
Step 2 of 2: 5-dehydro-4-deoxyglucarate dehydratase (EC 4.2.1.41). Genes: kdgD (FJU11_06305, A0A506U7N9)
  5-dehydro-4-deoxy-D-glucarate + H(+) = 2,5-dioxopentanoate + CO2 + H2O [RHEA:24608]
